MapMan bin: Photosynthesis > photophosphorylation > cytochrome b6/f complex > assembly > CCS cytochrome f/c6 maturation system (system II) > assembly factor (Ccs5/CcdA)
Species: Arabidopsis thaliana
Database: MapMan bin assignment (MapMan store resource 532)
Identifier: 1.1.2.9.2.3
Parent bin: Photosynthesis > photophosphorylation > cytochrome b6/f complex > assembly > CCS cytochrome f/c6 maturation system (system II)

Genes assigned to this bin (1):
- CcdA (cytochrome c biogenesis protein family)
